A KEGG organism pathway
Organism: Geomonas paludis (Prokaryotes > Bacteria > Thermodesulfobacteriota > Geomonas)
The steps and any description are KEGG's general ones. This genome's genes are matched to them by orthology.

## Reaction sequence 1
Step 1: UDP-N-acetyl-alpha-D-glucosamine => UDP-N-acetyl-2-amino-2-deoxy-D-glucuronate. UDP-N-acetyl-alpha-D-glucosamine + 2 NAD+ + H2O <=> UDP-N-acetyl-2-amino-2-deoxy-D-glucuronate + 2 NADH + 2 H+ (R00421, EC 1.1.1.136). Catalysed by UDP-N-acetyl-D-glucosamine/UDP-N-acetyl-D-galactosamine dehydrogenase: M1B72_07895, M1B72_07910, M1B72_08500.
Step 2: UDP-N-acetyl-2-amino-2-deoxy-D-glucuronate => UDP-2-acetamido-2-deoxy-alpha-D-ribo-hex-3-uluronate. UDP-N-acetyl-2-amino-2-deoxy-D-glucuronate + NAD+ <=> UDP-2-acetamido-2-deoxy-alpha-D-ribo-hex-3-uluronate + NADH + H+ (R10140, EC 1.1.1.335). Catalysed by UDP-N-acetyl-2-amino-2-deoxyglucuronate dehydrogenase: M1B72_07915.
Step 3: UDP-2-acetamido-2-deoxy-alpha-D-ribo-hex-3-uluronate => UDP-2-acetamido-3-amino-2,3-dideoxy-alpha-D-glucuronate. UDP-2-acetamido-2-deoxy-alpha-D-ribo-hex-3-uluronate + L-Glutamate <=> UDP-2-acetamido-3-amino-2,3-dideoxy-alpha-D-glucuronate + 2-Oxoglutarate (R10141, EC 2.6.1.98). Catalysed by UDP-2-acetamido-2-deoxy-ribo-hexuluronate aminotransferase: M1B72_07925.
Step 4: UDP-2-acetamido-3-amino-2,3-dideoxy-alpha-D-glucuronate => UDP-2,3-diacetamido-2,3-dideoxy-alpha-D-glucuronate. Acetyl-CoA + UDP-2-acetamido-3-amino-2,3-dideoxy-alpha-D-glucuronate <=> CoA + UDP-2,3-diacetamido-2,3-dideoxy-alpha-D-glucuronate (R10100, EC 2.3.1.201). Catalysed by UDP-2-acetamido-3-amino-2,3-dideoxy-glucuronate N-acetyltransferase: M1B72_07920.
Step 5: UDP-2,3-diacetamido-2,3-dideoxy-alpha-D-glucuronate <=> UDP-2,3-diacetamido-2,3-dideoxy-alpha-D-mannuronate (R09600, EC 5.1.3.23). Catalysed by UDP-GlcNAc3NAcA epimerase: wecB (M1B72_07930).

## Reaction sequence 2
Step 1: D-Ribulose 5-phosphate <=> D-Arabinose 5-phosphate. D-Arabinose 5-phosphate <=> D-Ribulose 5-phosphate (R01530, EC 5.3.1.13). Catalysed by arabinose-5-phosphate isomerase: M1B72_07880.
Step 2: D-Arabinose 5-phosphate => 3-Deoxy-D-manno-octulosonate 8-phosphate. 3-Deoxy-D-manno-octulosonate 8-phosphate + Orthophosphate <=> Phosphoenolpyruvate + D-Arabinose 5-phosphate + H2O (R03254, EC 2.5.1.55). Catalysed by 2-dehydro-3-deoxyphosphooctonate aldolase (KDO 8-P synthase): kdsA (M1B72_07875).
Step 3: 3-Deoxy-D-manno-octulosonate 8-phosphate => 3-Deoxy-D-manno-octulosonate. 3-Deoxy-D-manno-octulosonate 8-phosphate + H2O <=> 3-Deoxy-D-manno-octulosonate + Orthophosphate (R03350, EC 3.1.3.45). Catalysed by 3-deoxy-D-manno-octulosonate 8-phosphate phosphatase (KDO 8-P phosphatase): M1B72_07890.
Step 4: 3-Deoxy-D-manno-octulosonate => CMP-3-deoxy-D-manno-octulosonate. CTP + 3-Deoxy-D-manno-octulosonate <=> Diphosphate + CMP-3-deoxy-D-manno-octulosonate (R03351, EC 2.7.7.38). Catalysed by 3-deoxy-manno-octulosonate cytidylyltransferase (CMP-KDO synthetase): kdsB (M1B72_07860).

## Reaction sequence 3
Step 1: D-Glucose 1-phosphate => dTDP-glucose. dTTP + D-Glucose 1-phosphate <=> Diphosphate + dTDP-glucose (R02328, EC 2.7.7.24). Catalysed by glucose-1-phosphate thymidylyltransferase: rfbA (M1B72_12360).
Step 2: dTDP-glucose => dTDP-4-oxo-6-deoxy-D-glucose. dTDP-glucose <=> dTDP-4-oxo-6-deoxy-D-glucose + H2O (R06513, EC 4.2.1.46). Catalysed by dTDP-glucose 4,6-dehydratase: rfbB (M1B72_16940).
Step 3: dTDP-4-oxo-6-deoxy-D-glucose <=> dTDP-4-dehydro-beta-L-rhamnose (R06514, EC 5.1.3.13). Catalysed by dTDP-4-dehydrorhamnose 3,5-epimerase: M1B72_12355.
Step 4: dTDP-4-dehydro-beta-L-rhamnose => dTDP-L-rhamnose. dTDP-L-rhamnose + NADP+ <=> dTDP-4-dehydro-beta-L-rhamnose + NADPH + H+ (R02777, EC 1.1.1.133). Catalysed by dTDP-4-dehydrorhamnose reductase: rfbD (M1B72_16935).

## Reaction sequence 4
Step 1: D-Glucose 1-phosphate => dTDP-glucose. Reaction R02328 (rfbA), as in step 1 of reaction sequence 3.
Step 2: dTDP-glucose => dTDP-4-oxo-6-deoxy-D-glucose. Reaction R06513 (rfbB), as in step 2 of reaction sequence 3.
Step 3: dTDP-4-oxo-6-deoxy-D-glucose => dTDP-4-amino-4,6-dideoxy-D-galactose. dTDP-4-amino-4,6-dideoxy-D-galactose + 2-Oxoglutarate <=> dTDP-4-oxo-6-deoxy-D-glucose + L-Glutamate (R04438, EC 2.6.1.59). Catalysed by dTDP-4-amino-4,6-dideoxygalactose transaminase: rffA (M1B72_08025).
Step 4: dTDP-4-amino-4,6-dideoxy-D-galactose => dTDP-4-acetamido-4,6-dideoxy-alpha-D-galactose. Acetyl-CoA + dTDP-4-amino-4,6-dideoxy-D-galactose <=> CoA + dTDP-4-acetamido-4,6-dideoxy-alpha-D-galactose (R10142, EC 2.3.1.210). Catalysed by dTDP-4-amino-4,6-dideoxy-D-galactose acyltransferase: M1B72_08020.

## Reaction sequence 5
Step 1: GDP-mannose => GDP-4-dehydro-6-deoxy-D-mannose. GDP-mannose <=> GDP-4-dehydro-6-deoxy-D-mannose + H2O (R00888, EC 4.2.1.47). Catalysed by GDPmannose 4,6-dehydratase: gmd (M1B72_03995), gmd (M1B72_08050).
Step 2: GDP-4-dehydro-6-deoxy-D-mannose => GDP-L-fucose. GDP-L-fucose + NADP+ <=> GDP-4-dehydro-6-deoxy-D-mannose + NADPH + H+ (R05692, EC 1.1.1.271). Catalysed by GDP-L-fucose synthase: M1B72_04000, M1B72_08055.

## Reaction sequence 6
Step 1: UDP-N-acetyl-alpha-D-glucosamine <=> UDP-N-acetyl-D-mannosamine (R00420, EC 5.1.3.14). Catalysed by UDP-N-acetylglucosamine 2-epimerase (non-hydrolysing): wecB (M1B72_07940), wecB (M1B72_09790).
Step 2: UDP-N-acetyl-D-mannosamine => UDP-N-acetyl-D-mannosaminouronate. UDP-N-acetyl-D-mannosamine + 2 NAD+ + H2O <=> UDP-N-acetyl-D-mannosaminouronate + 2 NADH + 2 H+ (R03317, EC 1.1.1.336). Catalysed by UDP-N-acetyl-D-mannosaminuronic acid dehydrogenase: wecC (M1B72_07945).

## Reaction sequence 7 (genes listed for only part of it)
Step 1: Sedoheptulose 7-phosphate <=> D-glycero-beta-D-manno-Heptose 7-phosphate (R05645, EC 5.3.1.28). Catalysed by D-sedoheptulose 7-phosphate isomerase: gmhA (M1B72_12575).
Step 2: D-glycero-beta-D-manno-Heptose 7-phosphate => D-glycero-beta-D-manno-Heptose 1,7-bisphosphate. ATP + D-glycero-beta-D-manno-Heptose 7-phosphate <=> ADP + D-glycero-beta-D-manno-Heptose 1,7-bisphosphate (R05646, EC 2.7.1.167). Catalysed by D-beta-D-heptose 7-phosphate kinase / D-beta-D-heptose 1-phosphate adenosyltransferase: hldE (M1B72_03990).
Step 3: D-glycero-beta-D-manno-Heptose 1,7-bisphosphate => D-glycero-beta-D-manno-Heptose 1-phosphate. D-glycero-beta-D-manno-Heptose 1,7-bisphosphate + H2O <=> D-glycero-beta-D-manno-Heptose 1-phosphate + Orthophosphate (R05647, EC 3.1.3.82). Catalysed by D-glycero-D-manno-heptose 1,7-bisphosphate phosphatase: gmhB (M1B72_12570).
Step 4: D-glycero-beta-D-manno-Heptose 1-phosphate => ADP-D-glycero-beta-D-manno-heptose. ATP + D-glycero-beta-D-manno-Heptose 1-phosphate <=> Diphosphate + ADP-D-glycero-beta-D-manno-heptose (R05644, EC 2.7.7.70). Catalysed by D-beta-D-heptose 7-phosphate kinase / D-beta-D-heptose 1-phosphate adenosyltransferase: hldE.
Step 5: ADP-D-glycero-beta-D-manno-heptose => ADP-L-glycero-beta-D-manno-heptose. Reaction R05176. No gene is listed for this step.

## Reaction sequence 8 (genes listed for only part of it)
Step 1: Sedoheptulose 7-phosphate <=> D-glycero-alpha-D-manno-Heptose 7-phosphate (R09769, EC 5.3.1.28). Catalysed by D-sedoheptulose 7-phosphate isomerase: gmhA.
Step 2: D-glycero-alpha-D-manno-Heptose 7-phosphate => D-glycero-alpha-D-manno-Heptose 1,7-bisphosphate. Reaction R09770. No gene is listed for this step.
Step 3: D-glycero-alpha-D-manno-Heptose 1,7-bisphosphate => D-glycero-alpha-D-manno-Heptose 1-phosphate. D-glycero-alpha-D-manno-Heptose 1,7-bisphosphate + H2O <=> D-glycero-alpha-D-manno-Heptose 1-phosphate + Orthophosphate (R09771, EC 3.1.3.83). Catalysed by D-glycero-D-manno-heptose 1,7-bisphosphate phosphatase: gmhB.
Step 4: D-glycero-alpha-D-manno-Heptose 1-phosphate => GDP-D-glycero-alpha-D-manno-heptose. Reaction R09772. No gene is listed for this step.

## Further reactions
UDP-N-acetyl-alpha-D-glucosamine => UDP-2-acetamido-2,6-dideoxy-beta-L-arabino-hexos-4-ulose. UDP-N-acetyl-alpha-D-glucosamine <=> UDP-2-acetamido-2,6-dideoxy-beta-L-arabino-hexos-4-ulose + H2O (R09697, EC 4.2.1.115). Catalysed by UDP-N-acetylglucosamine 4,6-dehydratase: pseB (M1B72_03945).
UDP-glucose => UDP-glucuronate. UDP-glucose + H2O + 2 NAD+ <=> UDP-glucuronate + 2 NADH + 2 H+ (R00286, EC 1.1.1.22). Catalysed by UDPglucose 6-dehydrogenase: M1B72_10250.
UDP-N-acetyl-alpha-D-glucosamine => N-Acetyl-D-mannosamine. UDP-N-acetyl-alpha-D-glucosamine + H2O <=> N-Acetyl-D-mannosamine + UDP (R00414, EC 3.2.1.183). Catalysed by UDP-N-acetylglucosamine 2-epimerase (hydrolysing): neuC (M1B72_01990).
Pseudaminic acid => CMP-pseudaminic acid. Pseudaminic acid + CTP <=> CMP-pseudaminic acid + Diphosphate (R09843, EC 2.7.7.81). Catalysed by pseudaminic acid cytidylyltransferase: pseF (M1B72_03955).
CDP-3,6-dideoxy-D-glucose <=> CDP-3,6-dideoxy-D-mannose (R04266, EC 5.1.3.10). Catalysed by CDP-paratose 2-epimerase: M1B72_08320.
UDP-N-acetyl-D-galactosamine => UDP-N-acetyl-D-galactosaminuronic acid. UDP-N-acetyl-D-galactosamine + 2 NAD+ + H2O <=> UDP-N-acetyl-D-galactosaminuronic acid + 2 NADH + 2 H+ (R06894, EC 1.1.1.-). Catalysed by UDP-N-acetyl-D-glucosamine/UDP-N-acetyl-D-galactosamine dehydrogenase: M1B72_07895, M1B72_07910, M1B72_08500.
N,N'-Diacetyllegionaminate => CMP-N,N'-diacetyllegionaminate. CTP + N,N'-Diacetyllegionaminate <=> CMP-N,N'-diacetyllegionaminate + Diphosphate (R10182, EC 2.7.7.82). Catalysed by CMP-N,N'-diacetyllegionaminic acid synthase: M1B72_03385.
D-Mannose 1-phosphate <=> GDP-mannose. GTP + D-Mannose 1-phosphate <=> Diphosphate + GDP-mannose (R00885, EC 2.7.7.13). Catalysed by mannose-1-phosphate guanylyltransferase: M1B72_16920; mannose-1-phosphate guanylyltransferase / phosphomannomutase: M1B72_03635.
D-Glucose 1-phosphate <=> UDP-glucose. UTP + D-Glucose 1-phosphate <=> Diphosphate + UDP-glucose (R00289, EC 2.7.7.9). Catalysed by UTP--glucose-1-phosphate uridylyltransferase: galU (M1B72_07390).
N-Acetyl-alpha-D-glucosamine 1-phosphate => UDP-N-acetyl-alpha-D-glucosamine. UTP + N-Acetyl-alpha-D-glucosamine 1-phosphate <=> Diphosphate + UDP-N-acetyl-alpha-D-glucosamine (R00416, EC 2.7.7.23). Catalysed by bifunctional UDP-N-acetylglucosamine pyrophosphorylase / glucosamine-1-phosphate N-acetyltransferase: glmU (M1B72_21150).

## Compounds on the reference map, across all species
UDP-glucose; UDP-N-acetyl-alpha-D-glucosamine; UDP-alpha-D-galactose; D-Fructose 6-phosphate; GDP-mannose; D-Glucose 1-phosphate; CMP-N-acetylneuraminate; UDP-glucuronate; UDP-N-acetyl-D-galactosamine; N-Acetylneuraminate; D-Mannose 6-phosphate; GDP-L-fucose; CDP-glucose; UDP-D-galacturonate; D-Mannose 1-phosphate; N-Acetyl-D-mannosamine; dTDP-4-dehydro-beta-L-rhamnose; dTDP-glucose; UDP-N-acetyl-D-mannosamine; CDP-4-dehydro-6-deoxy-D-glucose; GDP-4-dehydro-6-deoxy-D-mannose; CDP-abequose; UDP-L-iduronate; GDP-6-deoxy-D-talose; GDP-6-deoxy-D-mannose; dTDP-6-deoxy-beta-L-talose; dTDP-L-rhamnose; CDP-3,6-dideoxy-D-glucose; CDP-3,6-dideoxy-D-mannose; UDP-alpha-D-galactofuranose; dTDP-4-amino-4,6-dideoxy-D-glucose; CDP-4-dehydro-3,6-dideoxy-D-glucose; dTDP-4-amino-4,6-dideoxy-D-galactose; N-Acetyl-alpha-D-glucosamine 1-phosphate; UDP-N-acetyl-2-amino-2-deoxy-D-glucuronate; UDP-2-acetamido-4-dehydro-2,6-dideoxyglucose; UDP-2-acetamido-4-amino-2,4,6-trideoxy-alpha-D-glucose; dTDP-4-acetamido-4,6-dideoxy-D-glucose; UDP-N-acetyl-D-mannosaminouronate; dTDP-D-fucose; dTDP-4-oxo-6-deoxy-D-glucose; dTDP-3-oxo-6-deoxy-D-glucose; dTDP-3-amino-3,6-dideoxy-D-glucose; UDP-N-acetyl-D-galactosaminuronic acid; CDP-4-dehydro-3,6-dideoxy-D-glucose epimer; CDP-ascarylose; UDP-2,3-diacetamido-2,3-dideoxy-alpha-D-glucuronate; UDP-2,3-diacetamido-2,3-dideoxy-alpha-D-mannuronate; UDP-2-acetamido-2,6-dideoxy-beta-L-arabino-hexos-4-ulose; dTDP-3-amino-3,6-dideoxy-alpha-D-galactopyranose; dTDP-3-dehydro-6-deoxy-alpha-D-galactopyranose; UDP-4-amino-4,6-dideoxy-N-acetyl-beta-L-altrosamine; UDP-2,4-bis(acetamido)-2,4,6-trideoxy-beta-L-altropyranose; 2,4-Bis(acetamido)-2,4,6-trideoxy-beta-L-altropyranose; Pseudaminic acid; CMP-pseudaminic acid; dTDP-3-acetamido-3,6-dideoxy-alpha-D-galactopyranose; UDP-2-acetamido-3-amino-2,3-dideoxy-alpha-D-glucuronate; UDP-2-acetamido-2-deoxy-alpha-D-ribo-hex-3-uluronate; dTDP-4-acetamido-4,6-dideoxy-alpha-D-galactose; GDP-4-dehydro-3,6-dideoxy-alpha-D-mannose; GDP-beta-L-colitose; GDP-4-amino-4,6-dideoxy-alpha-D-mannose; GDP-4-acetamido-4,6-dideoxy-alpha-D-mannose; dTDP-alpha-D-fucofuranose; UDP-2-acetamido-2,6-dideoxy-beta-L-talose; UDP-2-acetamido-2,6-dideoxy-beta-L-lyxo-4-hexulose; UDP-N-acetyl-beta-L-fucosamine; UDP-2-acetamido-2-deoxy-alpha-D-galacturonamide; UDP-2,3-dideoxy-2-acetamido-3-acetamidino-alpha-D-mannuronic acid; UDP-2-acetamido-4-(D-alanylamino)-2,4,6-trideoxy-alpha-D-glucopyranose; UDP-2-acetamido-4-(D-alanylamino)-2,4,6-trideoxy-alpha-D-mannopyranose; 2-Acetamido-4-(D-alanylamino)-2,4,6-trideoxy-D-mannopyranose; 5-N-Acetyl-7-N-(D-alanyl)-legionaminic acid; CMP-5-N-acetyl-7-N-(D-alanyl)-legionaminic acid; UDP-2,4-diacetamido-2,4,6-trideoxy-beta-L-idose; UDP-2,4-diacetamido-2,4,6-trideoxy-beta-L-gulose; 2,4-Diacetamido-2,4,6-trideoxy-beta-L-gulose; 5,7-Diacetamido-3,5,7,9-tetradeoxy-L-glycero-D-galacto-non-2-ulosonic acid; CMP-5,7-diacetamido-3,5,7,9-tetradeoxy-L-glycero-D-galacto-non-2-ulosonic acid; dTDP-3-acetamido-3,6-dideoxy-alpha-D-glucose; UDP-2-acetamido-2,6-dideoxy-beta-L-mannose; UDP-2-acetamido-2,6-dideoxy-beta-L-glucose; UDP-2-acetamido-2,6-dideoxy-alpha-D-galactose; UDP-2-acetamido-2,6-dideoxy-alpha-D-glucose; UDP-2,6-dideoxy-2-acetamidino-beta-L-galactose; UDP-4-amino-4,6-dideoxy-N-acetyl-beta-L-idosamine; GDP-N-formyl-alpha-D-perosamine; UDP-2-acetamido-4-amino-2,4,6-trideoxy-D-galactose; UDP-2-acetamido-2-deoxy-L-altruronic acid

The pathway described above: O-Antigen nucleotide sugar biosynthesis - Geomonas paludis
KEGG pathway gpl00541
Class: Metabolism > Glycan biosynthesis and metabolism

The O-antigen is a repetitive glycan polymer with a repeat unit of two to six sugar residues, and comprises the outermost and immunogenic domain of the lipopolysaccharide (map00540). Most of the sugar residues are derived from nucleotide sugars and the genes for their biosynthesis seem to be well conserved among Gram-negative bacterial species. They include UDP-sugars synthesized from Glc-1P via UDP-Glc or from GlcNAc-1P via UDP-GlcNAc, GDP-sugars synthesized from Fru-6P via GDP-Man, and dTDP-sugars and CDP-sugars synthesized from Glc-1P via dTDP-Glc and CDP-Glc, respectively. CMP-sugars are also synthesized from UDP-GlcNAc. The O-antigen nucleotide sugar biosynthesis genes often form gene clusters with glycosyltransferase genes and other processing genes such as for translocation and polymerization.

## Modules complete in this genome
CMP-KDO biosynthesis, ribulose-5P => CMP-KDO (M00063)
dTDP-L-Rha biosynthesis, Glc-1P => dTDP-L-Rha (M00793)
GDP-L-Fuc biosynthesis, GDP-Man => GDP-L-Fuc (M01016)
UDP-ManNAc3NAcA biosynthesis, UDP-GlcNAc => UDP-ManNAc3NAcA (M01035)
UDP-ManNAcA biosynthesis, UDP-GlcNAc => UDP-ManNAcA (M01014)
dTDP-D-Fuc4NAc biosynthesis, Glc-1P => dTDP-D-Fuc4NAc (M01025)

## Related pathways
Amino sugar and nucleotide sugar metabolism
